Organism: Candida tropicalis MYA-3404. Proteins placed by automatic annotation (unreviewed entries).

Sub-pathway: CDP-diacylglycerol from sn-glycerol 3-phosphate
Step 3 of 3: phosphatidate cytidylyltransferase (EC 2.7.7.41). Genes: CTRG_05459 (C5MHA5)
  a 1,2-diacyl-sn-glycero-3-phosphate + CTP + H(+) = a CDP-1,2-diacyl-sn-glycerol + diphosphate [RHEA:16229]

Not placed at a step:
Other members. Genes: CTRG_05517 (C5MHG3)

Pathway: CDP-diacylglycerol biosynthesis (phospholipid metabolism) in Candida tropicalis MYA-3404.
